Nicotinate and nicotinamide metabolism in Photobacterium phosphoreum
Subsystem of Photobacterium_phosphoreum_S48_bc43_testmultiplegenomes (TheMEMOLab/SalmonMicrobialGenomeAtlas_SMGA), a genome-scale metabolic model of Photobacterium phosphoreum. It holds 17 reactions and 30 genes.
The model file names no subsystems; reactions are grouped by the subsystem or pathway that their identifiers have in BiGG, VMH, KEGG or MetaCyc, so a group may be only a fragment of its pathway.

1. NAD plus phosphohydrolase, EC 3.6.1.22, 3.6.1.9
   H2O + NAD+ => 2 H+ + AMP + NMN  (cytosol)
   Genes: Photobacterium_phosphoreum_S48_bc43__testmultiplegenomes.RAST.CDS.357

2. ATP nicotinamide nucleotide adenylyltransferase, EC 2.7.7.1, 2.7.7.18
   ATP + NMN => Diphosphate + NAD+  (cytosol)
   Genes: Photobacterium_phosphoreum_S48_bc43__testmultiplegenomes.RAST.CDS.4316

3. Nicotinamide D ribonucleotide amidohydrolase, EC 3.5.1.42
   H2O + NMN <=> Ammonium + Nicotinate D-ribonucleotide  (cytosol)
   Genes: Photobacterium_phosphoreum_S48_bc43__testmultiplegenomes.RAST.CDS.2997

4. Nicotinate D ribonucleotide diphosphate phosphoribosyltransferase, EC 2.4.2.11
   Diphosphate + Nicotinate D-ribonucleotide <=> 5-Phospho-alpha-D-ribose 1-diphosphate + Nicotinate  (cytosol)
   Genes: Photobacterium_phosphoreum_S48_bc43__testmultiplegenomes.RAST.CDS.1879

5. Nicotinate D ribonucleoside orthophosphate ribosyltransferase, EC 2.4.2.1
   Phosphate + Nicotinate D-ribonucleoside <=> H+ + Alpha-D-Ribose 1-phosphate + Nicotinate  (cytosol)
   Genes: Photobacterium_phosphoreum_S48_bc43__testmultiplegenomes.RAST.CDS.760 or Photobacterium_phosphoreum_S48_bc43__testmultiplegenomes.RAST.CDS.4815 or Photobacterium_phosphoreum_S48_bc43__testmultiplegenomes.RAST.CDS.2905 or Photobacterium_phosphoreum_S48_bc43__testmultiplegenomes.RAST.CDS.2643

6. nicotinic acid mononucleotide pyrophosphorylase, EC 2.4.2.11, 6.3.4.21
   ATP + H2O + 5-Phospho-alpha-D-ribose 1-diphosphate + Nicotinate => H+ + ADP + Phosphate + Diphosphate + Nicotinate D-ribonucleotide  (cytosol)
   Genes: Photobacterium_phosphoreum_S48_bc43__testmultiplegenomes.RAST.CDS.1879

7. ATP nicotinamide nucleotide adenylyltransferase, EC 2.7.7.1, 2.7.7.18
   ATP + Nicotinate D-ribonucleotide <=> Diphosphate + Deamino-NAD+  (cytosol)
   Genes: Photobacterium_phosphoreum_S48_bc43__testmultiplegenomes.RAST.CDS.4316

8. deamido NAD plus ammonia ligase AMP forming, EC 6.3.1.5, 6.3.5.1
   ATP + Ammonium + Deamino-NAD+ => 2 H+ + Diphosphate + AMP + NAD+  (cytosol)
   Genes: Photobacterium_phosphoreum_S48_bc43__testmultiplegenomes.RAST.CDS.4317

9. Nicotinate D ribonucleotide phosphohydrolase, EC 3.1.3.5
   H2O + Nicotinate D-ribonucleotide => Phosphate + Nicotinate D-ribonucleoside  (cytosol)
   Genes: Photobacterium_phosphoreum_S48_bc43__testmultiplegenomes.RAST.CDS.3003 or (Photobacterium_phosphoreum_S48_bc43__testmultiplegenomes.RAST.CDS.4336 or Photobacterium_phosphoreum_S48_bc43__testmultiplegenomes.RAST.CDS.2787 or Photobacterium_phosphoreum_S48_bc43__testmultiplegenomes.RAST.CDS.4754 or Photobacterium_phosphoreum_S48_bc43__testmultiplegenomes.RAST.CDS.2456 or Photobacterium_phosphoreum_S48_bc43__testmultiplegenomes.RAST.CDS.4755) or (Photobacterium_phosphoreum_S48_bc43__testmultiplegenomes.RAST.CDS.836 or Photobacterium_phosphoreum_S48_bc43__testmultiplegenomes.RAST.CDS.3003 or Photobacterium_phosphoreum_S48_bc43__testmultiplegenomes.RAST.CDS.95 or Photobacterium_phosphoreum_S48_bc43__testmultiplegenomes.RAST.CDS.837)

10. N Ribosylnicotinamide orthophosphate ribosyltransferase, EC 2.4.2.1
   Phosphate + N Ribosylnicotinamide <=> H+ + Alpha-D-Ribose 1-phosphate + Nicotinamide  (cytosol)
   Genes: (Photobacterium_phosphoreum_S48_bc43__testmultiplegenomes.RAST.CDS.2643 or Photobacterium_phosphoreum_S48_bc43__testmultiplegenomes.RAST.CDS.2905 or Photobacterium_phosphoreum_S48_bc43__testmultiplegenomes.RAST.CDS.4815 or Photobacterium_phosphoreum_S48_bc43__testmultiplegenomes.RAST.CDS.760) or Photobacterium_phosphoreum_S48_bc43__testmultiplegenomes.RAST.CDS.3984

11. Nicotinamide amidohydrolase, EC 3.5.1.19, 3.5.1.4
   H2O + Nicotinamide => Ammonium + Nicotinate  (cytosol)
   Genes: Photobacterium_phosphoreum_S48_bc43__testmultiplegenomes.RAST.CDS.4040

12. Nicotinate nucleotide pyrophosphate phosphoribosyltransferase carboxylating, EC 2.4.2.19
   H+ + 5-Phospho-alpha-D-ribose 1-diphosphate + Quinolinate => Diphosphate + CO2 + Nicotinate D-ribonucleotide  (cytosol)
   Genes: Photobacterium_phosphoreum_S48_bc43__testmultiplegenomes.RAST.CDS.3130

13. Nicotinamide ribonucleotide phosphohydrolase, EC 3.1.3.5
   H2O + NMN => Phosphate + N Ribosylnicotinamide  (cytosol)
   Genes: Photobacterium_phosphoreum_S48_bc43__testmultiplegenomes.RAST.CDS.3926 or (Photobacterium_phosphoreum_S48_bc43__testmultiplegenomes.RAST.CDS.4755 or Photobacterium_phosphoreum_S48_bc43__testmultiplegenomes.RAST.CDS.2456 or Photobacterium_phosphoreum_S48_bc43__testmultiplegenomes.RAST.CDS.4336 or Photobacterium_phosphoreum_S48_bc43__testmultiplegenomes.RAST.CDS.2787 or Photobacterium_phosphoreum_S48_bc43__testmultiplegenomes.RAST.CDS.4754) or Photobacterium_phosphoreum_S48_bc43__testmultiplegenomes.RAST.CDS.3003

14. ATP NAD plus 2 phosphotransferase, EC 2.7.1.23
   ATP + NAD+ <=> H+ + ADP + NADP+  (cytosol)
   Genes: Photobacterium_phosphoreum_S48_bc43__testmultiplegenomes.RAST.CDS.802

15. NADPH NAD plus oxidoreductase, EC 1.6.1.1, 1.6.1.2, 1.6.1.3
   NAD+ + NADPH => NADH + NADP+  (cytosol)
   Genes: (Photobacterium_phosphoreum_S48_bc43__testmultiplegenomes.RAST.CDS.4332 or Photobacterium_phosphoreum_S48_bc43__testmultiplegenomes.RAST.CDS.4333) or Photobacterium_phosphoreum_S48_bc43__testmultiplegenomes.RAST.CDS.331 or (Photobacterium_phosphoreum_S48_bc43__testmultiplegenomes.RAST.CDS.4332 or Photobacterium_phosphoreum_S48_bc43__testmultiplegenomes.RAST.CDS.4333) or Photobacterium_phosphoreum_S48_bc43__testmultiplegenomes.RAST.CDS.4331

16. L aspartate oxygen oxidoreductase, EC 1.4.3.16
   O2 + L-Aspartate => H+ + Hydrogen peroxide + Iminoaspartate  (cytosol)
   Genes: Photobacterium_phosphoreum_S48_bc43__testmultiplegenomes.RAST.CDS.3027 or Photobacterium_phosphoreum_S48_bc43__testmultiplegenomes.RAST.CDS.3028

17. glycerone phosphate iminosuccinate alkyltransferase cyclizing, EC 2.5.1.72
   Iminoaspartate + Dihydroxyacetone phosphate => 2 H2O + Phosphate + Quinolinate  (cytosol)
   Genes: Photobacterium_phosphoreum_S48_bc43__testmultiplegenomes.RAST.CDS.1302